A KEGG organism pathway
Organism: Microbacterium jiangjiandongii (Prokaryotes > Bacteria > Actinomycetota > Microbacterium)
Projected from a reference pathway through KEGG orthologs, so not all of it need apply to this organism.
Only part of this genome's gene assignments is listed here.

## Reaction sequence 1 (genes listed for only part of it)
1. D-Galactose => alpha-D-Galactose. Reaction R10619.
2. alpha-D-Galactose => alpha-D-Galactose 1-phosphate. ATP + alpha-D-Galactose <=> ADP + alpha-D-Galactose 1-phosphate (R01092, EC 2.7.1.6). Catalysed by galactokinase: galK (QNO14_13150).
3. alpha-D-Galactose 1-phosphate + UDP-glucose <=> UDP-alpha-D-galactose + D-Glucose 1-phosphate. UDP-glucose + alpha-D-Galactose 1-phosphate <=> D-Glucose 1-phosphate + UDP-alpha-D-galactose (R00955, EC 2.7.7.12). Catalysed by UDPglucose--hexose-1-phosphate uridylyltransferase: galT (QNO14_13145).
4. UDP-alpha-D-galactose <=> UDP-glucose. UDP-glucose <=> UDP-alpha-D-galactose (R00291, EC 5.1.3.2). Catalysed by UDP-glucose 4-epimerase: galE (QNO14_13135).

## Further reactions
  D-Tagatose 6-phosphate <=> D-Tagatose 1,6-bisphosphate. D-Tagatose 6-phosphate + ATP <=> D-Tagatose 1,6-bisphosphate + ADP (R03236, EC 2.7.1.11). Catalysed by ATP-dependent phosphofructokinase / diphosphate-dependent phosphofructokinase: QNO14_04230.
  D-Galactose <=> D-Tagatose (R13545, EC 5.3.1.4). Catalysed by L-arabinose isomerase: araA (QNO14_12555).
  Sucrose => D-Glucose + D-Fructose. Sucrose + H2O <=> D-Fructose + D-Glucose (R00801, EC 3.2.1.20). Catalysed by alpha-glucosidase: QNO14_00400.
  D-Glucose 1-phosphate <=> UDP-glucose. UTP + D-Glucose 1-phosphate <=> Diphosphate + UDP-glucose (R00289, EC 2.7.7.9). Catalysed by UTP--glucose-1-phosphate uridylyltransferase: galU (QNO14_09915).
  D-Glucose 1-phosphate <=> alpha-D-Glucose 6-phosphate (R00959, EC 5.4.2.2). Catalysed by phosphoglucomutase: pgm (QNO14_12950).

The pathway described above: Galactose metabolism - Microbacterium jiangjiandongii
KEGG pathway mji00052
Class: Metabolism > Carbohydrate metabolism

## Modules complete in this genome
  Galactose degradation, Leloir pathway, galactose => alpha-D-glucose-1P (M00632)
  UDP-Gal biosynthesis, Gal => UDP-Gal (M00554)
  UDP-Galf biosynthesis, UDP-Glc => UDP-Galf (M01004)
